EMBL GEMs Desulfovibrio frigidus DSM 17176: Pyrimidine catabolism
Organism: Desulfovibrio frigidus DSM 17176
3 reactions and 2 genes.
The model file names no subsystems; reactions are grouped by the subsystem or pathway that their identifiers have in BiGG, VMH, KEGG or MetaCyc, so a group may be only a fragment of its pathway.

1. Dihydropyrimidinase (5,6-dihydrouracil), EC 3.5.2.2
   5,6-dihydrouracil + H2O => H+ + N-Carbamoyl-beta-alanine  (cytosol)
   Genes: WP_031481923.1 or WP_031484684.1

2. B-ureidopropionase, EC 3.5.1.6
   2 H+ + H2O + N-Carbamoyl-beta-alanine => Beta-Alanine + CO2 + Ammonium  (cytosol)

3. Dihydrouracil dehydrogenase (NADP), EC 1.3.1.2
   5,6-dihydrouracil + NADP+ <=> H+ + NADPH + Uracil  (cytosol)

Genes: WP_031481923.1, WP_031484684.1